Spdl1
Organism: Mus musculus (translated from human by orthology)
Identifier: Q923A2
Protein name: Protein Spindly

Regulation collected from pathway and interaction resources:
- Atm (Serine-protein kinase ATM) acts on Spdl1 [SPIKE; PMID 17525332]
- Usp45 (Ubiquitin carboxyl-terminal hydrolase 45) activates Spdl1 [SIGNOR; PMID 30258100]
- Signalling regulators without a cited paper, each acts on Spdl1: Cdk2 [HPRD, PhosphoSite, iPTMnet]
- Ar (Androgen receptor) regulates transcription of Spdl1 [HTRIdb; PMID 20610535]
- Phosphorylation at Ser518 by Cdk2 [PhosphoSite]
- Binding partners, no direction known: Ca8 [HINT, IntAct; PMID 25910212, 25416956]; Gps2 [HPRD, SPIKE; PMID 16169070, 17145710]; Usp15 [HINT, IntAct; PMID 33961781, 25416956]